Organism: Proteus vulgaris. Proteins placed by automatic annotation (unreviewed entries).

Sub-pathway: UDP-4-deoxy-4-formamido-beta-L-arabinose from UDP-alpha-D-glucuronate
Step 1 of 3: UDP-4-amino-4-deoxy-L-arabinose formyltransferase (EC 2.1.2.13); UDP-glucuronic acid oxidase (UDP-4-keto-hexauronic acid decarboxylating) (EC 1.1.1.305). Genes: arnA (GTH24_07975, A0A6G6SLA0)
  UDP-4-amino-4-deoxy-beta-L-arabinose + (6R)-10-formyltetrahydrofolate = UDP-4-deoxy-4-formamido-beta-L-arabinose + (6S)-5,6,7,8-tetrahydrofolate + H(+) [RHEA:24706]
  UDP-alpha-D-glucuronate + NAD(+) = UDP-beta-L-threo-pentopyranos-4-ulose + CO2 + NADH [RHEA:24702]
Step 2 of 3: UDP-4-amino-4-deoxy-L-arabinose aminotransferase (EC 2.6.1.87). Genes: arnB (GTH24_07965, A0A6G6SHB7)
  UDP-4-amino-4-deoxy-beta-L-arabinose + 2-oxoglutarate = UDP-beta-L-threo-pentopyranos-4-ulose + L-glutamate [RHEA:24710]

Pathway: UDP-4-deoxy-4-formamido-beta-L-arabinose biosynthesis (nucleotide-sugar biosynthesis) in Proteus vulgaris.
